# Pantothenate and CoA biosynthesis - Microbacterium arborescens
KEGG pathway mark00770
Organism: Microbacterium arborescens (Prokaryotes > Bacteria > Actinomycetota > Microbacterium)
Genes are placed on KEGG's reference pathway by orthology. The organism may not use every step.
Class: Metabolism > Metabolism of cofactors and vitamins

[Coenzyme A biosynthesis, pantothenate => CoA (module M00120, complete in this genome)]
1. Pantothenate => D-4'-Phosphopantothenate. ATP + Pantothenate <=> ADP + D-4'-Phosphopantothenate (R03018, EC 2.7.1.33). Catalysed by type I pantothenate kinase: coaA (QUC20_13225).
2. D-4'-Phosphopantothenate => (R)-4'-Phosphopantothenoyl-L-cysteine. CTP + D-4'-Phosphopantothenate + L-Cysteine <=> CMP + Diphosphate + (R)-4'-Phosphopantothenoyl-L-cysteine (R04231, EC 6.3.2.5). Catalysed by phosphopantothenoylcysteine decarboxylase / phosphopantothenate---cysteine ligase: coaBC (QUC20_11015).
3. (R)-4'-Phosphopantothenoyl-L-cysteine => Pantetheine 4'-phosphate. (R)-4'-Phosphopantothenoyl-L-cysteine <=> Pantetheine 4'-phosphate + CO2 (R03269, EC 4.1.1.36). Catalysed by phosphopantothenoylcysteine decarboxylase / phosphopantothenate---cysteine ligase: coaBC.
4. Pantetheine 4'-phosphate <=> Dephospho-CoA. ATP + Pantetheine 4'-phosphate <=> Diphosphate + Dephospho-CoA (R03035, EC 2.7.7.3). Catalysed by pantetheine-phosphate adenylyltransferase: coaD (QUC20_07405).
5. Dephospho-CoA => CoA. ATP + Dephospho-CoA <=> ADP + CoA (R00130, EC 2.7.1.24). Catalysed by dephospho-CoA kinase: coaE (QUC20_06040).

[Further reactions]
  2-Dehydropantoate <=> (R)-Pantoate. (R)-Pantoate + NADP+ <=> 2-Dehydropantoate + NADPH + H+ (R02472, EC 1.1.1.169). Catalysed by 2-dehydropantoate 2-reductase: QUC20_14600.
  L-Valine <=> 3-Methyl-2-oxobutanoic acid. L-Valine + 2-Oxoglutarate <=> 3-Methyl-2-oxobutanoic acid + L-Glutamate (R01214, EC 2.6.1.42). Catalysed by branched-chain amino acid aminotransferase: QUC20_07225.
  CoA + Apo-[acyl-carrier protein] => Acyl-carrier protein + Adenosine 3',5'-bisphosphate. CoA + Apo-[acyl-carrier protein] <=> Adenosine 3',5'-bisphosphate + Acyl-carrier protein (R01625, EC 2.7.8.7). Catalysed by holo-[acyl-carrier protein] synthase: QUC20_13210.
  Pyruvate => (S)-2-Acetolactate. (S)-2-Acetolactate + CO2 <=> 2 Pyruvate (R00226, EC 2.2.1.6). Catalysed by acetolactate synthase I/II/III large subunit: QUC20_07175, QUC20_03110; acetolactate synthase I/III small subunit: ilvN (QUC20_07180).
  (S)-2-Acetolactate => (R)-2,3-Dihydroxy-3-methylbutanoate. (R)-2,3-Dihydroxy-3-methylbutanoate + NADP+ <=> (S)-2-Acetolactate + NADPH + H+ (R04439, EC 1.1.1.86). Catalysed by ketol-acid reductoisomerase: ilvC (QUC20_07185).
  (R)-2,3-Dihydroxy-3-methylbutanoate => 3-Methyl-2-oxobutanoic acid. (R)-2,3-Dihydroxy-3-methylbutanoate <=> 3-Methyl-2-oxobutanoic acid + H2O (R04441, EC 4.2.1.9). Catalysed by dihydroxy-acid dehydratase: ilvD (QUC20_07170).
  Pantetheine => Pantetheine 4'-phosphate. ATP + Pantetheine <=> ADP + Pantetheine 4'-phosphate (R02971, EC 2.7.1.33). Catalysed by type I pantothenate kinase: coaA.
  N-((R)-Pantothenoyl)-L-cysteine => (R)-4'-Phosphopantothenoyl-L-cysteine. ATP + N-((R)-Pantothenoyl)-L-cysteine <=> ADP + (R)-4'-Phosphopantothenoyl-L-cysteine (R04391, EC 2.7.1.33). Catalysed by type I pantothenate kinase: coaA.

[Modules complete in this genome]
  Valine/isoleucine biosynthesis, pyruvate => valine / 2-oxobutanoate => isoleucine (M00019)
  Coenzyme A biosynthesis, pantothenate => CoA (M00120)
